MapMan bin: Protein modification > phosphorylation > protein serine/threonine phosphatase superfamily > PPM/PP2C Mn/Mg-dependent phosphatase families
Species: Zea mays
Database: MapMan bin assignment (MapMan store resource 537)
Identifier: 18.4.25.2
Parent bin: Protein modification > phosphorylation > protein serine/threonine phosphatase superfamily
Child terms with annotated genes: Protein modification > phosphorylation > protein serine/threonine phosphatase superfamily > PPM/PP2C Mn/Mg-dependent phosphatase families > clade A phosphatase (14); Protein modification > phosphorylation > protein serine/threonine phosphatase superfamily > PPM/PP2C Mn/Mg-dependent phosphatase families > clade J phosphatase (1); Protein modification > phosphorylation > protein serine/threonine phosphatase superfamily > PPM/PP2C Mn/Mg-dependent phosphatase families > clade B phosphatase (6); Protein modification > phosphorylation > protein serine/threonine phosphatase superfamily > PPM/PP2C Mn/Mg-dependent phosphatase families > clade C phosphatase (10); Protein modification > phosphorylation > protein serine/threonine phosphatase superfamily > PPM/PP2C Mn/Mg-dependent phosphatase families > clade D phosphatase (13); Protein modification > phosphorylation > protein serine/threonine phosphatase superfamily > PPM/PP2C Mn/Mg-dependent phosphatase families > clade E phosphatase (10); Protein modification > phosphorylation > protein serine/threonine phosphatase superfamily > PPM/PP2C Mn/Mg-dependent phosphatase families > clade F phosphatase (14); Protein modification > phosphorylation > protein serine/threonine phosphatase superfamily > PPM/PP2C Mn/Mg-dependent phosphatase families > clade G phosphatase (DBP) (8); Protein modification > phosphorylation > protein serine/threonine phosphatase superfamily > PPM/PP2C Mn/Mg-dependent phosphatase families > clade H phosphatase (12); Protein modification > phosphorylation > protein serine/threonine phosphatase superfamily > PPM/PP2C Mn/Mg-dependent phosphatase families > clade I phosphatase (5)

Protein modification > phosphorylation > protein serine/threonine phosphatase superfamily > PPM/PP2C Mn/Mg-dependent phosphatase families > clade A phosphatase (14):
LOC100192073, LOC100273512, LOC100279578, LOC100281468, LOC100282657, LOC100283932, LOC100285223, LOC100381549, LOC100381666, LOC103630796, LOC103636504, LOC103641516, LOC103647370, LOC109941434

Protein modification > phosphorylation > protein serine/threonine phosphatase superfamily > PPM/PP2C Mn/Mg-dependent phosphatase families > clade J phosphatase (1):
- Zm00001d007529

Protein modification > phosphorylation > protein serine/threonine phosphatase superfamily > PPM/PP2C Mn/Mg-dependent phosphatase families > clade B phosphatase (6):
LOC100383423, LOC103629111, LOC103639268, LOC103647973, LOC103652831, LOC103655100

Protein modification > phosphorylation > protein serine/threonine phosphatase superfamily > PPM/PP2C Mn/Mg-dependent phosphatase families > clade C phosphatase (10):
LOC103635969, LOC103644256, LOC100274745, LOC103625761, LOC100282590, LOC103627575, LOC103639111, LOC103634426, LOC103639312, LOC103635536

Protein modification > phosphorylation > protein serine/threonine phosphatase superfamily > PPM/PP2C Mn/Mg-dependent phosphatase families > clade D phosphatase (13):
- LOC100191524 (uncharacterized LOC100191524)
- LOC100191653 (uncharacterized LOC100191653)
- LOC100273914 (Catalytic/ protein phosphatase type 2C)
- LOC100279970 (uncharacterized LOC100279970)
- LOC100281412 (uncharacterized LOC100281412)
- LOC100283350 (uncharacterized LOC100283350)
- LOC100285006 (uncharacterized LOC100285006)
- LOC100286089 (uncharacterized LOC100286089)
- LOC100382074 (putative protein phosphatase 2C 68)
- LOC100382150 (putative protein phosphatase 2C 48)
- LOC103625867 (probable protein phosphatase 2C 34)
- LOC103631685 (probable protein phosphatase 2C 28)
- LOC103644037 (probable protein phosphatase 2C 34)

Protein modification > phosphorylation > protein serine/threonine phosphatase superfamily > PPM/PP2C Mn/Mg-dependent phosphatase families > clade E phosphatase (10):
- LOC100857041 (uncharacterized LOC100857041)
- LOC100273364 (putative protein phosphatase 2C family protein)
- LOC103627089 (probable protein phosphatase 2C 12)
- LOC100284392 (uncharacterized LOC100284392)
- LOC103653562 (probable protein phosphatase 2C 75)
- LOC100272727 (putative protein phosphatase 2C family protein)
- LOC100383303 (putative protein phosphatase 2C family protein)
- LOC103654672 (probable protein phosphatase 2C 14)
- LOC100191414 (putative protein phosphatase 2C 1)
- LOC100285228 (catalytic/ protein phosphatase type 2C)

Protein modification > phosphorylation > protein serine/threonine phosphatase superfamily > PPM/PP2C Mn/Mg-dependent phosphatase families > clade F phosphatase (14):
LOC100191167, LOC100192535, LOC100193736, LOC100273148, LOC100273157, LOC100279239, LOC100282344, LOC100283542, LOC103641156, LOC103645961, LOC103647710, LOC542153, LOC542176, LOC732729

Protein modification > phosphorylation > protein serine/threonine phosphatase superfamily > PPM/PP2C Mn/Mg-dependent phosphatase families > clade G phosphatase (DBP) (8):
- LOC100193064 (uncharacterized LOC100193064)
- LOC100273199 (uncharacterized LOC100273199)
- LOC100502328 (DBP transcription factor)
- LOC100384116 (uncharacterized LOC100384116)
- LOC100280758 (Ca2+/calmodulin-dependent protein kinase phosphatase)
- LOC100191216 (uncharacterized LOC100191216)
- LOC100279979 (uncharacterized LOC100279979)
- LOC100217306 (uncharacterized LOC100217306)

Protein modification > phosphorylation > protein serine/threonine phosphatase superfamily > PPM/PP2C Mn/Mg-dependent phosphatase families > clade H phosphatase (12):
LOC100272395, LOC100273174, LOC100273605, LOC100280394, LOC100283146, LOC100283184, LOC100284946, LOC100285147, LOC100286097, LOC100382524, LOC100384560, LOC103645558

Protein modification > phosphorylation > protein serine/threonine phosphatase superfamily > PPM/PP2C Mn/Mg-dependent phosphatase families > clade I phosphatase (5):
LOC100382283, LOC100272962, LOC103638831, LOC541808, LOC100283027
